Pathway: Phenylalanine metabolism - Mycobacterium sp. MCS
KEGG pathway mmc00360
Organism: Mycobacterium sp. MCS (Prokaryotes > Bacteria > Actinomycetota > Mycobacterium)
Derived from the reference map by orthology, which does not show that the pathway is active here.
Class: Metabolism > Amino acid metabolism

Trans-cinnamate degradation, trans-cinnamate => acetyl-CoA (module M00545, complete in this genome)
(1) trans-Cinnamate => cis-3-(3-Carboxyethenyl)-3,5-cyclohexadiene-1,2-diol. trans-Cinnamate + Oxygen + NADH + H+ <=> cis-3-(3-Carboxyethenyl)-3,5-cyclohexadiene-1,2-diol + NAD+ (R06783, EC 1.14.12.19). Catalysed by 3-phenylpropionate/trans-cinnamate dioxygenase ferredoxin reductase component: Mmcs_0905, Mmcs_3219.
(2) cis-3-(3-Carboxyethenyl)-3,5-cyclohexadiene-1,2-diol => trans-2,3-Dihydroxycinnamate. Reaction R06785. No gene is listed for this step.
(3) From the substrate of step 1: trans-Cinnamate => trans-3-Hydroxycinnamate. Reaction R06781. No gene is listed for this step.
(4) trans-3-Hydroxycinnamate => trans-2,3-Dihydroxycinnamate. trans-3-Hydroxycinnamate + Oxygen + NADH + H+ <=> trans-2,3-Dihydroxycinnamate + H2O + NAD+ (R06787, EC 1.14.13.127). Catalysed by 3-(3-hydroxy-phenyl)propionate hydroxylase: Mmcs_3786.
(5) trans-2,3-Dihydroxycinnamate => 2-Hydroxy-6-ketononatrienedioate. trans-2,3-Dihydroxycinnamate + Oxygen <=> 2-Hydroxy-6-ketononatrienedioate (R06788, EC 1.13.11.16). Catalysed by 2,3-dihydroxyphenylpropionate 1,2-dioxygenase: Mmcs_3785.
(6) 2-Hydroxy-6-ketononatrienedioate => 2-Hydroxy-2,4-pentadienoate. 2-Hydroxy-6-ketononatrienedioate + H2O <=> 2-Hydroxy-2,4-pentadienoate + Fumarate (R06789, EC 3.7.1.14). Catalysed by 2-hydroxy-6-oxonona-2,4-dienedioate hydrolase: Mmcs_1679, Mmcs_3688, Mmcs_3787, Mmcs_5440.
(7) 2-Hydroxy-2,4-pentadienoate => 4-Hydroxy-2-oxopentanoate. 2-Hydroxy-2,4-pentadienoate + H2O <=> 4-Hydroxy-2-oxopentanoate (R02601, EC 4.2.1.80). Catalysed by 2-keto-4-pentenoate hydratase: Mmcs_4661, Mmcs_5436.
(8) 4-Hydroxy-2-oxopentanoate => Acetaldehyde. Acetaldehyde + Pyruvate <=> 4-Hydroxy-2-oxopentanoate (R00750, EC 4.1.3.39). Catalysed by 4-hydroxy 2-oxovalerate aldolase: Mmcs_4659, Mmcs_5438.
(9) Acetaldehyde <=> Acetyl-CoA. Acetaldehyde + CoA + NAD+ <=> Acetyl-CoA + NADH + H+ (R00228, EC 1.2.1.10). Catalysed by acetaldehyde dehydrogenase: Mmcs_4660, Mmcs_5437.

Further reactions
2-(1,2-Epoxy-1,2-dihydrophenyl)acetyl-CoA <=> 2-Oxepin-2(3H)-ylideneacetyl-CoA (R09837, EC 5.3.3.18). Catalysed by 2-(1,2-epoxy-1,2-dihydrophenyl)acetyl-CoA isomerase: Mmcs_1766, Mmcs_3333.
3-Oxo-5,6-dehydrosuberyl-CoA => 5-Carboxy-2-pentenoyl-CoA. 3-Oxo-5,6-dehydrosuberyl-CoA + CoA <=> 5-Carboxy-2-pentenoyl-CoA + Acetyl-CoA (R09839, EC 2.3.1.223). Catalysed by 2-(1,2-epoxy-1,2-dihydrophenyl)acetyl-CoA isomerase: Mmcs_1766, Mmcs_3333.
5-Carboxy-2-pentenoyl-CoA => (3S)-3-Hydroxyadipyl-CoA. 5-Carboxy-2-pentenoyl-CoA + H2O <=> (3S)-3-Hydroxyadipyl-CoA (R06942, EC 4.2.1.17). Catalysed by enoyl-CoA hydratase: Mmcs_1858, Mmcs_2445, Mmcs_3623, Mmcs_4156.
(3S)-3-Hydroxyadipyl-CoA => 3-Oxoadipyl-CoA. (3S)-3-Hydroxyadipyl-CoA + NAD+ <=> 3-Oxoadipyl-CoA + NADH + H+ (R06941, EC 1.1.1.157). Catalysed by 3-hydroxybutyryl-CoA dehydrogenase: Mmcs_0637.
3-(2,3-Dihydroxyphenyl)propanoate => 2-Hydroxy-6-oxonona-2,4-diene-1,9-dioate. 3-(2,3-Dihydroxyphenyl)propanoate + Oxygen <=> 2-Hydroxy-6-oxonona-2,4-diene-1,9-dioate (R04376, EC 1.13.11.16). Catalysed by 2,3-dihydroxyphenylpropionate 1,2-dioxygenase: Mmcs_3785.
2-Hydroxy-6-oxonona-2,4-diene-1,9-dioate => Succinate + 2-Hydroxy-2,4-pentadienoate. 2-Hydroxy-2,4-pentadienoate + Succinate <=> 2-Hydroxy-6-oxonona-2,4-diene-1,9-dioate + H2O (R02603, EC 3.7.1.14). Catalysed by 2-hydroxy-6-oxonona-2,4-dienedioate hydrolase: Mmcs_1679, Mmcs_3688, Mmcs_3787, Mmcs_5440.
3-(3-Hydroxyphenyl)propanoic acid => 3-(2,3-Dihydroxyphenyl)propanoate. 3-(3-Hydroxyphenyl)propanoic acid + Oxygen + NADH + H+ <=> 3-(2,3-Dihydroxyphenyl)propanoate + H2O + NAD+ (R06786, EC 1.14.13.127). Catalysed by 3-(3-hydroxy-phenyl)propionate hydroxylase: Mmcs_3786.
Phenylpropanoate => cis-3-(Carboxy-ethyl)-3,5-cyclo-hexadiene-1,2-diol. Phenylpropanoate + Oxygen + NADH + H+ <=> cis-3-(Carboxy-ethyl)-3,5-cyclo-hexadiene-1,2-diol + NAD+ (R06782, EC 1.14.12.19). Catalysed by 3-phenylpropionate/trans-cinnamate dioxygenase ferredoxin reductase component: Mmcs_0905, Mmcs_3219.
Phenylacetyl-CoA => Phenylacetic acid. Phenylacetyl-CoA + H2O <=> Phenylacetic acid + CoA (R09840, EC 3.1.2.-). Catalysed by acyl-CoA thioesterase: Mmcs_2608.
Phenylpyruvate <=> L-Phenylalanine. L-Phenylalanine + 2-Oxoglutarate <=> Phenylpyruvate + L-Glutamate (R00694, EC 2.6.1.9). Catalysed by histidinol-phosphate aminotransferase: Mmcs_2935, Mmcs_3062, Mmcs_3345, Mmcs_4982.
D-Phenylalanine => Phenylpyruvate. D-Phenylalanine + H2O + Quinone <=> Phenylpyruvate + Ammonia + Hydroquinone (R01374, EC 1.4.5.1). Catalysed by D-amino-acid dehydrogenase: Mmcs_5235.
2-Phenylacetamide => Phenylacetic acid. 2-Phenylacetamide + H2O <=> Phenylacetic acid + Ammonia (R02540, EC 3.5.1.4). Catalysed by amidase: Mmcs_1995, Mmcs_2705, Mmcs_3451, Mmcs_5150, Mmcs_5293.
L-Phenylalanine => 2-Phenylacetamide. L-Phenylalanine + Oxygen <=> 2-Phenylacetamide + CO2 (R00698, EC 1.11.1.21). Catalysed by catalase-peroxidase: Mmcs_2682.
Phenethylamine <=> Phenylacetaldehyde. Phenethylamine + Oxygen + H2O <=> Phenylacetaldehyde + Ammonia + Hydrogen peroxide (R02613, EC 1.4.3.21, 1.4.3.4). Catalysed by monoamine oxidase: Mmcs_1556; primary-amine oxidase: Mmcs_2000.

Compounds on the reference map, across all species
Pyruvate; Acetyl-CoA; Succinate; L-Phenylalanine; L-Tyrosine; Acetaldehyde; Succinyl-CoA; Fumarate; Phenylpyruvate; trans-Cinnamate; Benzoyl-CoA; Phenylacetyl-CoA; 2-Hydroxy-2,4-pentadienoate; Phenylacetaldehyde; 4-Hydroxyphenylacetate; 3-(2-Hydroxyphenyl)propanoate; trans-2-Hydroxycinnamate; alpha-Oxo-benzeneacetic acid; 3-Oxoadipyl-CoA; D-Phenylalanine; 2-Phenylacetamide; 2-Hydroxy-3-phenylpropenoate; N-Acetyl-L-phenylalanine; 4-Hydroxy-2-oxopentanoate; 3-(2,3-Dihydroxyphenyl)propanoate; Phenylacetylglutamine; 2-Hydroxy-6-oxonona-2,4-diene-1,9-dioate; Phenethylamine; 3-Hydroxyphenylacetate; Phenylacetylglycine; Phenyllactate; Phenylpropanoate; 2-Hydroxyphenylacetate; Phenylethyl alcohol; 2,6-Dihydroxyphenylacetate; Phenylacetic acid; 3-(3-Hydroxyphenyl)propanoic acid; cis-3-(Carboxy-ethyl)-3,5-cyclo-hexadiene-1,2-diol; trans-3-Hydroxycinnamate; cis-3-(3-Carboxyethenyl)-3,5-cyclohexadiene-1,2-diol; trans-2,3-Dihydroxycinnamate; 2-Hydroxy-6-ketononatrienedioate; 5-Carboxy-2-pentenoyl-CoA; (3S)-3-Hydroxyadipyl-CoA; Phenylglyoxylyl-CoA; 3-Oxo-5,6-dehydrosuberyl-CoA; 3-Oxo-5,6-dehydrosuberyl-CoA semialdehyde; 2-Oxepin-2(3H)-ylideneacetyl-CoA; 2-(1,2-Epoxy-1,2-dihydrophenyl)acetyl-CoA

Modules complete in this genome
Trans-cinnamate degradation, trans-cinnamate => acetyl-CoA (M00545)

Related pathways
Glycolysis / Gluconeogenesis; Citrate cycle (TCA cycle); Tyrosine metabolism; Benzoate degradation; Phenylalanine, tyrosine and tryptophan biosynthesis; Styrene degradation
